Other glycan degradation - Bacillus siamensis
KEGG pathway bsia00511
Organism: Bacillus siamensis (Prokaryotes > Bacteria > Bacilli > Bacillus)
Derived from the reference map by orthology, which does not show that the pathway is active here.
Class: Metabolism > Glycan biosynthesis and metabolism

[Genes]
  CWD84_02605: beta-N-acetylglucosaminidase [K23989; EC 3.2.1.96]
  CWD84_11325: glycosyl hydrolase [K01201; EC 3.2.1.45]
